Organism: Carnobacterium iners. Proteins placed by automatic annotation (unreviewed entries).

Sub-pathway: L-seryl-tRNA(Sec) from L-serine and tRNA(Sec)
Step 1 of 1: serine--tRNA ligase (EC 6.1.1.11). Genes: serS (SAMN04488700_0693, A0A1X7MT50)
  tRNA(Ser) + L-serine + ATP = L-seryl-tRNA(Ser) + AMP + diphosphate + H(+) [RHEA:12292]
  tRNA(Sec) + L-serine + ATP = L-seryl-tRNA(Sec) + AMP + diphosphate + H(+) [RHEA:42580]

Pathway: selenocysteinyl-tRNA(Sec) biosynthesis (aminoacyl-trna biosynthesis) in Carnobacterium iners.
